EMBL GEMs Mycobacterium saskatchewanense DSM 44616: Methionine Metabolism
Organism: Mycobacterium saskatchewanense DSM 44616
16 reactions and 16 genes.
The model file names no subsystems; reactions are grouped by the subsystem or pathway that their identifiers have in BiGG, VMH, KEGG or MetaCyc, so a group may be only a fragment of its pathway.

- Acetyl-CoA + L-Homoserine <=> Coenzyme A + O Acetyl L homoserine in the cytosol. Homoserine O trans acetylase (EC 2.3.1.31), encoded by metX or WP_085257437.1.
- Hydrogen sulfide + O Acetyl L homoserine => Acetate + H+ + L-Homocysteine in the cytosol. O acetylhomoserine  thiol  lyase (EC 2.5.1.49), no gene assigned.
- S-Adenosyl-L-homocysteine + H2O <=> Adenosine + L-Homocysteine in the cytosol. Adenosylhomocysteinase (EC 3.3.1.1), encoded by ahcY.
- L-Homocysteine + L-Serine => L-Cystathionine + H2O in the cytosol. Cystathionine beta synthase (EC 4.2.1.22), encoded by G6N56_RS11130.
- L-Cystathionine + H2O => L-Homocysteine + Ammonium + Pyruvate in the cytosol. Cystathionine b-lyase (EC 4.4.1.8), encoded by G6N56_RS23295 or G6N56_RS06575.
- S-Adenosyl-L-methionine + L-Homocysteine => S-Adenosyl-L-homocysteine + H+ + L-Methionine in the cytosol. Homocysteine S-methyltransferase (EC 2.1.1.10), encoded by G6N56_RS21010.
- ATP + H2O + L-Methionine => S-Adenosyl-L-methionine + Phosphate + Diphosphate in the cytosol. Methionine adenosyltransferase (EC 2.5.1.6), encoded by metK.
- Hydrogen peroxide + L-Methionine => H2O + L-Methionine Sulfoxide in the cytosol. Methionine oxidation (spontaneous), spontaneous (no gene).
- L-Methionine Sulfoxide + Reduced thioredoxin => H2O + L-Methionine + Oxidized thioredoxin in the cytosol. L-methionine-S-oxide reductase (EC 1.8.4.14), encoded by msrA or WP_085256576.1 or (trxA and WP_085256576.1) or (WP_085256576.1 and trxA).
- Hydrogen peroxide + L-Methionine => H2O + L-methionine-R-sulfoxide in the cytosol. Methionine oxidation 2 (spontaneous), spontaneous (no gene).
- L-methionine-R-sulfoxide + Reduced thioredoxin => H2O + L-Methionine + Oxidized thioredoxin in the cytosol. L-methionine-R-sulfoxide reductase (EC 1.8.4.14), encoded by WP_085256576.1 or msrB or (trxA and WP_085256552.1) or (WP_085256552.1 and trxA).
- 5-Methyltetrahydrofolate + L-Homocysteine => H+ + L-Methionine + 5,6,7,8-Tetrahydrofolate in the cytosol. Methionine synthase (EC 2.1.1.13), encoded by WP_085254051.1.
- 5-Methyltetrahydrofolate + L-Homocysteine => L-Methionine + 5,6,7,8-Tetrahydrofolate in the cytosol. METS (EC 2.1.1.13), encoded by WP_085254051.1.
- L-Homoserine + Succinyl-CoA => Coenzyme A + O-Succinyl-L-homoserine in the cytosol. Homoserine O-succinyltransferase (EC 2.3.1.46), no gene assigned.
- L-Cysteine + O-Succinyl-L-homoserine => L-Cystathionine + H+ + Succinate in the cytosol. O-succinylhomoserine lyase (L-cysteine) (EC 2.5.1.48), encoded by G6N56_RS11120 and G6N56_RS20030.
- H2O + O-Succinyl-L-homoserine => 2-Oxobutanoate + H+ + Ammonium + Succinate in the cytosol. O succinylhomoserine lyase  elimination   reversible (EC 4.2.99.9), encoded by G6N56_RS11120 and G6N56_RS20030.

Genes: ahcY, G6N56_RS23295, G6N56_RS06575, G6N56_RS11130, G6N56_RS21010, metX, WP_085257437.1, metK, WP_085254051.1, msrA, WP_085256576.1, trxA, msrB, WP_085256552.1, G6N56_RS11120, G6N56_RS20030